Pathway: Quorum sensing - Pseudarthrobacter defluvii
KEGG pathway pdel02024
Organism: Pseudarthrobacter defluvii (Prokaryotes > Bacteria > Actinomycetota > Pseudarthrobacter)
Genes are placed on KEGG's reference pathway by orthology. The organism may not use every step.
Only part of this genome's gene assignments is listed here.
Class: Cellular Processes > Cellular community - prokaryotes

## Genes
JCQ34_04755: phospholipase C, phosphocholine-specific [K01114; EC 3.1.4.3]
JCQ34_08605: alkaline phosphatase family protein [K01114; EC 3.1.4.3]
JCQ34_14525: alkaline phosphatase family protein [K01114; EC 3.1.4.3]
ribA (JCQ34_08130): GTP cyclohydrolase II [K01497; EC 3.5.4.25]
JCQ34_14670: glutamate decarboxylase [K01580; EC 4.1.1.15]
JCQ34_07495: 3-deoxy-7-phosphoheptulonate synthase class II [K01626; EC 2.5.1.54]
JCQ34_15650: 3-deoxy-7-phosphoheptulonate synthase [K01626; EC 2.5.1.54]
JCQ34_08165: anthranilate synthase component I [K01657; EC 4.1.3.27]
JCQ34_05460: polysaccharide lyase family 1 protein [K01728; EC 4.2.2.2]
JCQ34_16765: pectate lyase [K01728; EC 4.2.2.2]
JCQ34_01670: long-chain fatty acid--CoA ligase [K01897; EC 6.2.1.3]
JCQ34_04725: long-chain fatty acid--CoA ligase [K01897; EC 6.2.1.3]
JCQ34_05950: long-chain fatty acid--CoA ligase [K01897; EC 6.2.1.3]
JCQ34_07465: long-chain fatty acid--CoA ligase [K01897; EC 6.2.1.3]
JCQ34_05730: ABC transporter ATP-binding protein [K01995]
JCQ34_06905: ABC transporter ATP-binding protein [K01995]
JCQ34_19140: ABC transporter ATP-binding protein [K01995]
JCQ34_05735: ABC transporter ATP-binding protein [K01996]
JCQ34_06910: ABC transporter ATP-binding protein [K01996]
JCQ34_19135: ABC transporter ATP-binding protein [K01996]
JCQ34_05720: branched-chain amino acid ABC transporter permease [K01997]
JCQ34_06915: branched-chain amino acid ABC transporter permease [K01997]
JCQ34_19130: branched-chain amino acid ABC transporter permease [K01997]
JCQ34_05725: branched-chain amino acid ABC transporter permease [K01998]
JCQ34_06920: branched-chain amino acid ABC transporter permease [K01998]
JCQ34_19125: branched-chain amino acid ABC transporter permease [K01998]
JCQ34_05715: branched-chain amino acid ABC transporter substrate-binding protein [K01999]
JCQ34_06900: substrate-binding domain-containing protein [K01999]
JCQ34_19120: ABC transporter substrate-binding protein [K01999]
JCQ34_12395: ABC transporter ATP-binding protein [K02031]
JCQ34_05095: ABC transporter permease [K02033]
JCQ34_12405: ABC transporter permease [K02033]
JCQ34_05100: ABC transporter permease [K02034]
JCQ34_12400: ABC transporter permease [K02034]
JCQ34_05090: ABC transporter substrate-binding protein [K02035]
JCQ34_11505: ABC transporter substrate-binding protein [K02035]
JCQ34_12410: peptide ABC transporter substrate-binding protein [K02035]
secA (JCQ34_12320): preprotein translocase subunit SecA [K03070; EC 7.4.2.8]
secE (JCQ34_13655): preprotein translocase subunit SecE [K03073]
secG (JCQ34_09145): preprotein translocase subunit SecG [K03075]
secY (JCQ34_13465): preprotein translocase subunit SecY [K03076]
ffh (JCQ34_11220): signal recognition particle protein [K03106; EC 3.6.5.4]
ftsY (JCQ34_11245): fused signal recognition particle receptor [K03110]
yajC (JCQ34_10175): preprotein translocase subunit YajC [K03210]
yidC (JCQ34_13900): membrane protein insertase YidC [K03217]
yidC (JCQ34_19525): membrane protein insertase YidC [K03217]
JCQ34_06460: DMT family transporter [K09936]
JCQ34_05110: ABC transporter ATP-binding protein [K10823]
JCQ34_12845: ABC transporter ATP-binding protein [K10823]
ribD (JCQ34_08115): bifunctional diaminohydroxyphosphoribosylaminopyrimidine deaminase/5-amino-6-(5-phosphoribosylamino)uracil reductase RibD [K11752; EC 3.5.4.26, 1.1.1.193]
JCQ34_09520: S8 family serine peptidase [K14645; EC 3.4.21.-]
JCQ34_12860: ABC transporter substrate-binding protein [K15580]
JCQ34_12855: ABC transporter permease [K15581]
JCQ34_12850: ABC transporter permease [K15582]
